Araha.59149s0001 targets
Arabidopsis halleri, PlantRegMap

Method: promoter motif matches that lie in conserved elements or pass the FunTFBS conservation filter

Targets with a functional binding site (FunTFBS) (54):
Araha.25676s0010, Araha.9617s0006, Araha.7837s0020, Araha.17172s0001, Araha.13672s0010, Araha.15811s0008, Araha.14349s0002, Araha.3845s0008, Araha.2206s0001, Araha.17479s0004, Araha.15811s0003, Araha.13048s0010, Araha.1353s0003, Araha.2878s0006, Araha.9462s0006, Araha.12133s0006, Araha.12575s0005, Araha.4168s0018, Araha.2119s0017, Araha.9878s0006, Araha.3362s0036, Araha.5731s0003, Araha.5534s0012, Araha.2773s0017, Araha.3287s0021,
Araha.1272s0014, Araha.1353s0004, Araha.8092s0012, Araha.10723s0001, Araha.6262s0004, Araha.13651s0008, Araha.12648s0003, Araha.2459s0008, Araha.12285s0005, Araha.29413s0009, Araha.0028s0007, Araha.26563s0004, Araha.12648s0004, Araha.13048s0009, Araha.7635s0002, Araha.14349s0003, Araha.9925s0012, Araha.4168s0017, Araha.3202s0007, Araha.10304s0003, Araha.12285s0011, Araha.1057s0004, Araha.5498s0026, Araha.13863s0005, Araha.46031s0002,
Araha.1610s0003, Araha.1545s0009, Araha.0971s0013, Araha.38628s0003

Targets with a motif in a conserved element (253):
Araha.38372s0007, Araha.1272s0006, Araha.6832s0003, Araha.7767s0017, Araha.3205s0004, Araha.0368s0009, Araha.14171s0001, Araha.0687s0008, Araha.1949s0007, Araha.2190s0006, Araha.11050s0004, Araha.12215s0007, Araha.31929s0002, Araha.0887s0006, Araha.42531s0005, Araha.27603s0005, Araha.0687s0009, Araha.10781s0002, Araha.57632s0001, Araha.35929s0002, Araha.0351s0002, Araha.1118s0001, Araha.23435s0002, Araha.39200s0005, Araha.23330s0005,
Araha.48675s0010, Araha.7100s0006, Araha.1876s0002, Araha.23785s0001, Araha.32519s0001, Araha.26185s0005, Araha.14402s0001, Araha.3093s0030, Araha.7767s0018, Araha.23810s0004, Araha.10643s0018, Araha.15352s0006, Araha.11359s0003, Araha.43105s0001, Araha.22283s0002, Araha.0183s0004, Araha.1578s0021, Araha.16261s0007, Araha.0279s0001, Araha.12376s0003, Araha.13516s0007, Araha.1196s0002, Araha.3111s0006, Araha.3806s0016, Araha.3205s0003,
Araha.12632s0008, Araha.3105s0031, Araha.12520s0003, Araha.31673s0010, Araha.7612s0007, Araha.1578s0027, Araha.4056s0014, Araha.5839s0002, Araha.22235s0001, Araha.7024s0005, Araha.3974s0001, Araha.8919s0007, Araha.11357s0009, Araha.9087s0002, Araha.23250s0001, Araha.12632s0007, Araha.17962s0004, Araha.7640s0010, Araha.23330s0004, Araha.4654s0001, Araha.13516s0009, Araha.1486s0003, Araha.0879s0006, Araha.20436s0006, Araha.2210s0005,
Araha.4414s0015, Araha.13516s0016, Araha.39200s0007, Araha.15447s0012, Araha.27797s0004, Araha.1612s0003, Araha.5954s0001, Araha.2699s0004, Araha.7575s0003, Araha.10082s0001, Araha.5843s0002, Araha.24952s0002, Araha.21880s0001, Araha.1403s0003, Araha.49879s0002, Araha.7109s0006, Araha.4285s0013, Araha.39200s0002, Araha.7683s0002, Araha.9637s0001, Araha.12732s0002, Araha.1865s0005, Araha.3706s0001, Araha.30733s0001, Araha.2867s0002,
Araha.42531s0004, Araha.6832s0002, Araha.8887s0002, Araha.17825s0002, Araha.1918s0009, Araha.14540s0005, Araha.10643s0019, Araha.8356s0001, Araha.10007s0008, Araha.3975s0004, Araha.0439s0004, Araha.0293s0004, Araha.2759s0005, Araha.20986s0002, Araha.19457s0003, Araha.10017s0006, Araha.3105s0030, Araha.10415s0019, Araha.3093s0031, Araha.0529s0001, Araha.7575s0007, Araha.10415s0003, Araha.4285s0001, Araha.26713s0001, Araha.1949s0006,
Araha.11471s0001, Araha.0222s0002, Araha.0792s0007, Araha.10518s0004, Araha.5904s0002, Araha.49879s0006, Araha.33356s0002, Araha.9284s0001, Araha.7771s0001, Araha.0971s0004, Araha.6840s0006, Araha.2310s0006, Araha.9442s0002, Araha.1089s0006, Araha.3093s0006, Araha.17789s0001, Araha.1482s0005, Araha.10723s0003, Araha.12520s0010, Araha.9156s0001, Araha.33356s0003, Araha.10817s0004, Araha.5366s0007, Araha.6970s0013, Araha.4235s0007,
Araha.1578s0033, Araha.0439s0006, Araha.0665s0006, Araha.14574s0004, Araha.8614s0008, Araha.19411s0001, Araha.32690s0005, Araha.47708s0006, Araha.22085s0004, Araha.0665s0007, Araha.29531s0007, Araha.17969s0003, Araha.3301s0003, Araha.5004s0012, Araha.5904s0001, Araha.1578s0028, Araha.5131s0007, Araha.9773s0004, Araha.29284s0005, Araha.3111s0005, Araha.30365s0004, Araha.3199s0019, Araha.15162s0006, Araha.4673s0006, Araha.10017s0007,
Araha.3539s0012, Araha.14705s0004, Araha.20713s0002, Araha.0665s0003, Araha.6605s0007, Araha.0887s0003, Araha.39649s0001, Araha.0665s0002, Araha.4736s0003, Araha.0408s0003, Araha.3286s0003, Araha.1407s0030, Araha.12520s0007, Araha.4378s0002, Araha.28036s0002, Araha.1918s0010, Araha.0897s0008, Araha.25137s0002, Araha.22349s0003, Araha.18863s0002, Araha.1578s0034, Araha.26927s0003, Araha.49879s0003, Araha.19321s0010, Araha.23780s0002,
Araha.9836s0005, Araha.26867s0002, Araha.26713s0002, Araha.5892s0002, Araha.3323s0008, Araha.32924s0004, Araha.18004s0009, Araha.8689s0011, Araha.4221s0001, Araha.6003s0001, Araha.38628s0001, Araha.1483s0004, Araha.7805s0009, Araha.4056s0024, Araha.2249s0008, Araha.4414s0016, Araha.23215s0003, Araha.6310s0001, Araha.1602s0007, Araha.2687s0008, Araha.8171s0001, Araha.24257s0002, Araha.11825s0006, Araha.1929s0003, Araha.16709s0001,
Araha.1929s0002, Araha.14384s0001, Araha.12970s0003, Araha.34447s0001, Araha.6310s0005, Araha.9424s0002, Araha.20713s0001, Araha.26207s0002, Araha.3224s0006, Araha.5396s0005, Araha.5658s0007, Araha.0173s0001, Araha.9027s0002, Araha.16136s0004, Araha.46068s0001, Araha.2779s0008, Araha.6840s0007, Araha.14454s0001, Araha.11532s0001, Araha.2296s0004, Araha.19031s0001, Araha.10593s0002, Araha.19087s0003, Araha.7154s0005, Araha.6396s0012,
Araha.10868s0003, Araha.10294s0030, Araha.13516s0008
